A KEGG organism pathway
Organism: Aspergillus luchuensis (Eukaryotes > Fungi > Ascomycetes > Eurotiomycetes)
The steps and any description are KEGG's general ones. This genome's genes are matched to them by orthology.

Interactions and regulation (reference wiring, genes placed by orthology)
AKAW2_60843A [DRS2] binds AKAW2_11257S [TMEM30].
AKAW2_60843A [DRS2] changes state to Phosphatidylserine.
YPT52/AKAW2_21101S [RAB5C] binds AKAW2_10384A [VPS3] group (AKAW2_10384A [VPS3], AKAW2_20587S [VPS8], AKAW2_80095A [VPS11], AKAW2_41154S [VPS16], AKAW2_70854S [VPS18], AKAW2_21171A [VPS33A]).
PPS1 inhibits PMK1.
PMK1 indirectly induces expression of AKAW2_31010A [ATP2A].
AKAW2_30627S [PQLC2]/AKAW2_31045S [PQLC2] changes state to L-Arginine.
VAM6 group (VAM6, VPS41, AKAW2_80095A [VPS11], AKAW2_41154S [VPS16], AKAW2_70854S [VPS18], AKAW2_21171A [VPS33A]) binds AKAW2_31354S [RAB7A].

Genes
LCB4 (AKAW2_30695A): sphinganine kinase lcb4 [K04718; EC 2.7.1.91]
PMK1 (AKAW2_51858S): MAP kinase Pmk1 [K04371; EC 2.7.11.24]
AKAW2_31010A: uncharacterized protein [K05853; EC 7.2.2.10]
HOG1_3 (AKAW2_31095S): MAPK protein hog1 [K04441; EC 2.7.11.24]
HOG1_1 (AKAW2_11794S): MAPK protein hog1 [K04441; EC 2.7.11.24]
HOG1_2 (AKAW2_30494A): MAPK protein hog1 [K04441; EC 2.7.11.24]
PPS1 (AKAW2_31280S): tyrosine/serine/threonine protein phosphatase pps1 [K04459; EC 3.1.3.16, 3.1.3.48]
AKAW2_60843A: uncharacterized protein [K14802; EC 7.6.2.1]
AKAW2_11257S: uncharacterized protein [K26935]
AKAW2_51048S: uncharacterized protein [K12366]
RAC1 (AKAW2_80866A): Rho GTPase protein rac1 [K04392]
YPT52 (AKAW2_51276A): GTP-binding protein of the rab/ypt [K07888, K07889]
AKAW2_21101S: uncharacterized protein [K07889]
AKAW2_10384A: uncharacterized protein [K20177]
AKAW2_20587S: uncharacterized protein [K20178]
AKAW2_80095A: uncharacterized protein [K20179]
AKAW2_41154S: uncharacterized protein [K20180]
AKAW2_70854S: uncharacterized protein [K20181]
AKAW2_21171A: uncharacterized protein [K20182]
VAM6 (AKAW2_11943A): vacuolar morphogenesis protein 6 [K20183]
VPS41 (AKAW2_10573A): vacuolar protein sorting-associated protein 41 [K20184]
AKAW2_31354S: uncharacterized protein [K07897; EC 3.6.5.2]
AKAW2_30627S: uncharacterized protein [K23678]
AKAW2_31045S: uncharacterized protein [K23678]
AKAW2_40808S: uncharacterized protein [K01476; EC 3.5.3.1]
CAR1 (AKAW2_10595A): arginase, catabolizes arginine to ornithine and urea [K01476; EC 3.5.3.1]
SPE1 (AKAW2_51272A): ornithine decarboxylase [K01581; EC 4.1.1.17]
FES1_1 (AKAW2_41078S): hsp70 nucleotide exchange factor fes1 [K00411; EC 7.1.1.8]
TGL1 (AKAW2_11778A): cholesterol esterase [K01052; EC 3.1.1.13]

Name of this pathway: Efferocytosis - Aspergillus luchuensis
KEGG pathway aluc04148
Class: Cellular Processes > Transport and catabolism
